Organism: Manihot esculenta
Source: CassavaCyc enzyme list, placed on PMN pathways by enzyme name (computationally predicted pathway/genome database)

Reaction steps:
1. benzoate + UDP-α-D-glucose => benzoyl-β-D-glucopyranose + UDP (EC 2.4.1)
   enzyme: UDP-glucose: benzoate glucosyltransferase, encoded by Manes.05G120300, Manes.05G120400, Manes.12G054601, Manes.01G017800

Genes (4): Manes.05G120300, Manes.05G120400, Manes.12G054601, Manes.01G017800

The pathway described above is: benzoyl-β-D-glucopyranose biosynthesis

Identifier: PWY-7468
Synonyms: benzoyl-β-D-glucose biosynthesis
Pathway class: Phenylpropanoid Derivative Biosynthesis
Linked pathways: benzoate -> benzoate biosynthesis I (CoA-dependent, β-oxidative)
Evidence in the reference record: experimental
References: PMID 16995908, 22639586, 21876149, 21443624, 20835386, 10536024, 15148404, 20040536, 23532069, 23258535

Summary (from the reference record of this pathway):
Avenacins are triterpene glucosides which act as phytoalexins and allelopathic agents conferring resistance against soil-borne pathogens and influencing the development of close neighbors [PMID 10536024, 16995908]. The occurrence of the phytoalexic avenacins appears to be restricted to the genus Avena which is an expression of a highly specialized defense biochemistry. In general, triterpenes are valued compounds with a wide range of commercial applications and because of that in the focus of metabolic engineering. One of the major goals is to re-introduce lost traits of resistance into cultivated crops [PMID 22639586]. As a general rule genes in plant biochemical pathways, unlike bacterial biochemical pathways, have been regarded as unlinked. However, the avenacin biosynthesis appears to be carried out by an avenacin biosynthetic gene cluster which implies a high degree of coordination regarding avenacin synthesis, transport and sequestration, all of which must be precisely orchestrated in time and space between different cell organelles and compartments [PMID 21876149, 15148404, 21443624, 20040536]. The formation of benzoyl-β-D-glucopyranose (this pathway) as acyl-donor is critical for the biosynthesis of avenacin A-2 (see avenacin A-2 biosynthesis) and the other benzoate acylated avenacin, i.e. avenacin B-2. It has been demonstrated that the C-21 acylation of the avenacin skeleton is pivotal for the biological activity of this antimicrobial agent [PMID 20835386]. The glucosylation of benzoate is catalyzed by two glucosyltransferases, SAD10 (UGT74H5) and UGT74H6 which are capable to glucosylate both anthranilate and benzoate. SAD10 appears to be included in the avenacin biosynthetic gene cluster but UGT74H6, although catalyzing the same reaction, albeit with lower efficiency, may have other or additional biochemical functions in Avena [PMID 23258535]. Co-expression of three SAD gens, i.e. SAD9 (anthranilate N-methyltransferase), SAD10 (N-methylanthranilate glucosyltransferase) and SAD7 (des-acyl avenacin A acyltransferase) demonstrated that those SAD genes are involved in consecutive steps of the acylation of avenacin and that a loss of any of them resulted in enhanced disease susceptibility of the respective mutant [PMID 23532069].
